MapMan bin: Protein translocation > chloroplast > outer envelope TOC translocation system > translocation channel (Toc75-III)
Species: Setaria italica
Database: MapMan bin assignment (PLAZA 5.0)
Identifier: 23.1.2.1
Parent bin: Protein translocation > chloroplast > outer envelope TOC translocation system

Genes assigned to this bin (2):
- Seita.9G461300
- Seita.2G364300
